A KEGG organism pathway
Organism: Serpula lacrymans (Eukaryotes > Fungi > Basidiomycetes > Agaricomycetes)
Projected from a reference pathway through KEGG orthologs, so not all of it need apply to this organism.

Reaction sequence 1
Step 1: L-Glutamate => 4-Aminobutanoate. L-Glutamate <=> 4-Aminobutanoate + CO2 (R00261, EC 4.1.1.15). Catalysed by glutamate decarboxylase: SERLADRAFT_458070, SERLADRAFT_341298.
Step 2: 4-Aminobutanoate <=> Succinate semialdehyde. 4-Aminobutanoate + 2-Oxoglutarate <=> Succinate semialdehyde + L-Glutamate (R01648, EC 2.6.1.19). Catalysed by 4-aminobutyrate aminotransferase: SERLADRAFT_348654.
Step 3: Succinate semialdehyde => Succinate. Succinate semialdehyde + NAD+ + H2O <=> Succinate + NADH + H+ (R00713, EC 1.2.1.16). Catalysed by succinate-semialdehyde dehydrogenase / glutarate-semialdehyde dehydrogenase: SERLADRAFT_446937. Alternatively: Succinate semialdehyde + NADP+ + H2O <=> Succinate + NADPH + H+ (R00714, EC 1.2.1.16, 1.2.1.79). Catalysed by succinate-semialdehyde dehydrogenase / glutarate-semialdehyde dehydrogenase: SERLADRAFT_446937.

Reaction sequence 2 (genes listed for only part of it)
Step 1: Acetyl-CoA <=> Acetoacetyl-CoA. 2 Acetyl-CoA <=> CoA + Acetoacetyl-CoA (R00238, EC 2.3.1.9). Catalysed by acetyl-CoA C-acetyltransferase: SERLADRAFT_382229.
Step 2: Acetoacetyl-CoA + Acetyl-CoA => (S)-3-Hydroxy-3-methylglutaryl-CoA. (S)-3-Hydroxy-3-methylglutaryl-CoA + CoA <=> Acetyl-CoA + H2O + Acetoacetyl-CoA (R01978, EC 2.3.3.10). Catalysed by hydroxymethylglutaryl-CoA synthase: SERLADRAFT_473333.
Step 3: (S)-3-Hydroxy-3-methylglutaryl-CoA => Acetoacetate + Acetyl-CoA. (S)-3-Hydroxy-3-methylglutaryl-CoA <=> Acetyl-CoA + Acetoacetate (R01360, EC 4.1.3.4). Catalysed by hydroxymethylglutaryl-CoA lyase: SERLADRAFT_463919.
Step 4: Acetoacetate <=> (R)-3-Hydroxybutanoate. Reaction R01361. No gene is listed for this step.
Step 5: From the product of step 3: Acetoacetate => Acetone. Reaction R01366. No gene is listed for this step.

Further reactions
  Acetoacetate <=> Acetoacetyl-CoA. Succinyl-CoA + Acetoacetate <=> Succinate + Acetoacetyl-CoA (R00410, EC 2.8.3.5). Catalysed by 3-oxoacid CoA-transferase: SERLADRAFT_474570, SERLADRAFT_362976.
  Acetoacetate => Acetoacetyl-CoA. ATP + Acetoacetate + CoA <=> AMP + Diphosphate + Acetoacetyl-CoA (R01357, EC 6.2.1.16). Catalysed by acetoacetyl-CoA synthetase: SERLADRAFT_368889, SERLADRAFT_446759.
  Pyruvate => (S)-2-Acetolactate. (S)-2-Acetolactate + CO2 <=> 2 Pyruvate (R00226, EC 2.2.1.6). Catalysed by acetolactate synthase I/II/III large subunit: SERLADRAFT_476099; acetolactate synthase I/III small subunit: SERLADRAFT_355665.
  Crotonoyl-CoA <=> (S)-3-Hydroxybutanoyl-CoA. (S)-3-Hydroxybutanoyl-CoA <=> Crotonoyl-CoA + H2O (R03026, EC 4.2.1.17). Catalysed by enoyl-CoA hydratase: SERLADRAFT_464970.
  (S)-3-Hydroxybutanoyl-CoA <=> Acetoacetyl-CoA. (S)-3-Hydroxybutanoyl-CoA + NADP+ <=> Acetoacetyl-CoA + NADPH + H+ (R01976, EC 1.1.1.157). Catalysed by 3-hydroxybutyryl-CoA dehydrogenase: SERLADRAFT_463338.
  2-Oxoglutarate => 2-Hydroxyglutarate. 2-Hydroxyglutarate + FAD <=> 2-Oxoglutarate + FADH2 (R03534, EC 1.1.99.2). Catalysed by 2-hydroxyglutarate dehydrogenase: SERLADRAFT_446497.

Compounds on the reference map, across all species
Pyruvate; Acetyl-CoA; L-Glutamate; 2-Oxoglutarate; Succinate; Succinyl-CoA; Fumarate; Methanol; Butanoyl-CoA; Acetoacetate; Acetone; Succinate semialdehyde; Butanoic acid; Acetoacetyl-CoA; 4-Aminobutanoate; (S)-3-Hydroxy-3-methylglutaryl-CoA; (R)-Malate; Diacetyl; (R)-Acetoin; Crotonoyl-CoA; 4-Hydroxybutanoic acid; (R)-3-Hydroxybutanoate; (S)-3-Hydroxybutanoyl-CoA; Maleic acid; Butanal; (S)-Acetoin; Propan-2-ol; Vinylacetyl-CoA; Glutaconyl-1-CoA; Butanoylphosphate; 2-Hydroxyglutarate; (R,R)-Butane-2,3-diol; (S,S)-Butane-2,3-diol; 2-Hydroxyglutaryl-CoA; (R)-3-Hydroxybutanoyl-CoA; (R)-3-((R)-3-Hydroxybutanoyloxy)butanoate; (S)-2-Acetolactate; 1-Butanol; Poly-beta-hydroxybutyrate; 3-Butynoate; 3-Butyn-1-al; 3-Butyn-1-ol; 4-Hydroxybutyryl-CoA; Methyl acetate; meso-2,3-Butanediol; Propane; Butane

This pathway is Butanoate metabolism - Serpula lacrymans.
KEGG pathway sla00650
Class: Metabolism > Carbohydrate metabolism

Modules complete in this genome
  GABA (gamma-Aminobutyrate) shunt (M00027)

Related pathways
  Glycolysis / Gluconeogenesis; Citrate cycle (TCA cycle); Alanine, aspartate and glutamate metabolism; Arginine and proline metabolism; Pyruvate metabolism; Vitamin B6 metabolism
